Pantothenate and CoA biosynthesis - Methylomonas sp. LW13
KEGG pathway metl00770
Organism: Methylomonas sp. LW13 (Prokaryotes > Bacteria > other Gammaproteobacteria > Methylomonas)
Genes are placed on KEGG's reference pathway by orthology. The organism may not use every step.
Class: Metabolism > Metabolism of cofactors and vitamins

Pantothenate biosynthesis, valine/L-aspartate => pantothenate (module M00119, complete in this genome):
(1) L-Valine <=> 3-Methyl-2-oxobutanoic acid. L-Valine + 2-Oxoglutarate <=> 3-Methyl-2-oxobutanoic acid + L-Glutamate (R01214, EC 2.6.1.42). Catalysed by branched-chain amino acid aminotransferase: U737_20170.
(2) 3-Methyl-2-oxobutanoic acid => 2-Dehydropantoate. 5,10-Methylenetetrahydrofolate + 3-Methyl-2-oxobutanoic acid + H2O <=> Tetrahydrofolate + 2-Dehydropantoate (R01226, EC 2.1.2.11). Catalysed by 3-methyl-2-oxobutanoate hydroxymethyltransferase: panB (U737_22960).
(3) 2-Dehydropantoate <=> (R)-Pantoate. (R)-Pantoate + NADP+ <=> 2-Dehydropantoate + NADPH + H+ (R02472, EC 1.1.1.169). Catalysed by 2-dehydropantoate 2-reductase: U737_01000.
(4) New starting compound: L-Aspartate => beta-Alanine. L-Aspartate <=> beta-Alanine + CO2 (R00489, EC 4.1.1.11). Catalysed by aspartate 1-decarboxylase: U737_22970.
(5) (R)-Pantoate + beta-Alanine => Pantothenate. ATP + (R)-Pantoate + beta-Alanine <=> AMP + Diphosphate + Pantothenate (R02473, EC 6.3.2.1). Catalysed by pantoate--beta-alanine ligase: U737_22965.

Coenzyme A biosynthesis, pantothenate => CoA (module M00120, complete in this genome):
(1) Pantothenate => D-4'-Phosphopantothenate. ATP + Pantothenate <=> ADP + D-4'-Phosphopantothenate (R03018, EC 2.7.1.33). Catalysed by type III pantothenate kinase: U737_10150.
(2) D-4'-Phosphopantothenate => (R)-4'-Phosphopantothenoyl-L-cysteine. CTP + D-4'-Phosphopantothenate + L-Cysteine <=> CMP + Diphosphate + (R)-4'-Phosphopantothenoyl-L-cysteine (R04231, EC 6.3.2.5). Catalysed by phosphopantothenoylcysteine decarboxylase / phosphopantothenate---cysteine ligase: coaBC (U737_20680).
(3) (R)-4'-Phosphopantothenoyl-L-cysteine => Pantetheine 4'-phosphate. (R)-4'-Phosphopantothenoyl-L-cysteine <=> Pantetheine 4'-phosphate + CO2 (R03269, EC 4.1.1.36). Catalysed by phosphopantothenoylcysteine decarboxylase / phosphopantothenate---cysteine ligase: coaBC.
(4) Pantetheine 4'-phosphate <=> Dephospho-CoA. ATP + Pantetheine 4'-phosphate <=> Diphosphate + Dephospho-CoA (R03035, EC 2.7.7.3). Catalysed by pantetheine-phosphate adenylyltransferase: U737_02170.
(5) Dephospho-CoA => CoA. ATP + Dephospho-CoA <=> ADP + CoA (R00130, EC 2.7.1.24). Catalysed by dephospho-CoA kinase: U737_02495.

Further reactions:
  Pantetheine 4'-phosphate <=> Dephospho-CoA. Dephospho-CoA + H2O <=> Pantetheine 4'-phosphate + AMP (R03036, EC 3.6.1.9). Catalysed by nucleoside triphosphate diphosphatase: U737_20945.
  CoA + Apo-[acyl-carrier protein] => Acyl-carrier protein + Adenosine 3',5'-bisphosphate. CoA + Apo-[acyl-carrier protein] <=> Adenosine 3',5'-bisphosphate + Acyl-carrier protein (R01625, EC 2.7.8.-). Catalysed by 4'-phosphopantetheinyl transferase: U737_05930.
  Pyruvate => (S)-2-Acetolactate. (S)-2-Acetolactate + CO2 <=> 2 Pyruvate (R00226, EC 2.2.1.6). Catalysed by acetolactate synthase I/II/III large subunit: U737_05895, U737_15730; acetolactate synthase I/III small subunit: ilvN (U737_05890).
  (S)-2-Acetolactate => (R)-2,3-Dihydroxy-3-methylbutanoate. (R)-2,3-Dihydroxy-3-methylbutanoate + NADP+ <=> (S)-2-Acetolactate + NADPH + H+ (R04439, EC 1.1.1.86). Catalysed by ketol-acid reductoisomerase: ilvC (U737_05885).
  (R)-2,3-Dihydroxy-3-methylbutanoate => 3-Methyl-2-oxobutanoic acid. (R)-2,3-Dihydroxy-3-methylbutanoate <=> 3-Methyl-2-oxobutanoic acid + H2O (R04441, EC 4.2.1.9). Catalysed by dihydroxy-acid dehydratase: U737_08135.
  Pantetheine => Pantetheine 4'-phosphate. ATP + Pantetheine <=> ADP + Pantetheine 4'-phosphate (R02971, EC 2.7.1.33). Catalysed by type III pantothenate kinase: U737_10150.
  N-((R)-Pantothenoyl)-L-cysteine => (R)-4'-Phosphopantothenoyl-L-cysteine. ATP + N-((R)-Pantothenoyl)-L-cysteine <=> ADP + (R)-4'-Phosphopantothenoyl-L-cysteine (R04391, EC 2.7.1.33). Catalysed by type III pantothenate kinase: U737_10150.

Modules complete in this genome:
  Valine/isoleucine biosynthesis, pyruvate => valine / 2-oxobutanoate => isoleucine (M00019)
  Pantothenate biosynthesis, valine/L-aspartate => pantothenate (M00119)
  Coenzyme A biosynthesis, pantothenate => CoA (M00120)
